L-alanine degradation via dehydrogenase pathway in Phocicoccus pinnipedialis

Class: Amino-acid degradation. Proteins placed by automatic annotation (unreviewed entries).

Sub-pathway: NH(3) and pyruvate from L-alanine
Step 1 of 1: alanine dehydrogenase (EC 1.4.1.1). Genes: ald2 (JEOPIN946_00933, A0A6V7RC97)
  L-alanine + NAD(+) + H2O = pyruvate + NH4(+) + NADH + H(+) [RHEA:18405]
